Methylamine degradation in Streptomyces cacaoi

Class: One-carbon metabolism. Proteins placed by automatic annotation (unreviewed entries).

Other members. Genes: SCA03_17340 (A0A4Y3QX63)
